Target: Dync1h1
Organism: Rattus norvegicus (translated from human by orthology)
Identifier: M0R9X8

Regulation collected from pathway and interaction resources:
- Pafah1b1 (Platelet-activating factor acetylhydrolase IB subunit alpha) activates Dync1h1 [BioGRID, HINT, Lit-BM-17, SIGNOR, Wang; PMID 36692009, 37322240, 11889140, 26496610, 32341549, 35271311, 38547289, 12885786, 19622634, 27173435, 11163259]
- A0A8I6A433 activates Dync1h1 [HPRD, SIGNOR; PMID 11163259]
- A0A0G2JSI8 regulates transcription of Dync1h1 [HTRIdb; PMID 20610535]
- Binding partners, no direction known: A6HM43 [HINT, Wang; PMID 24986880, 29420470, 33961781, 35271311, 36071160, 38547289]; A6IK16 [HINT, IntAct, Lit-BM-17; PMID 17548833, 17500595, 32814053]; Actr1a [HINT, Wang; PMID 26496610, 35271311]; Dctn1 [HINT, Wang; PMID 26496610, 35271311]; Dctn2 [HINT, Wang; PMID 26496610, 35271311]; Dynll1 [HINT, HPRD, Wang; PMID 14760703, 26496610, 33961781, 35271311]; Mapre1 [HINT, Wang; PMID 26496610, 35271311]; Ywhag [HPRD, Wang; PMID 15324660]; Ywhaz [HINT, SPIKE; PMID 15161933, 35271311]